One subsystem of Gut microbiome atlas model msp_1373, a genome-scale metabolic model of unclassified Clostridiales 2 (metagenomic species pangenome msp_1373): 10 reactions.
The model file names no subsystems; reactions are grouped by the subsystem or pathway that their identifiers have in BiGG, VMH, KEGG or MetaCyc, so a group may be only a fragment of its pathway.

1. (R)-Mevalonate:NAD+ oxidoreductase (CoA-acetylating), EC 1.1.1.88
   2 NAD + CoA + Mevalonic acid ⇌ 2 NADH + 2 H+ + HMG-CoA  (cytosol)

2. ATP:(R)-5-phosphomevalonate phosphotransferase, EC 2.7.4.2
   ATP + 5-phosphomevalonate ⇌ ADP + 5-diphosphomevalonate  (cytosol)

3. ATP:(R)-5-diphosphomevalonate carboxy-lyase (dehydrating), EC 4.1.1.33
   ATP + 5-diphosphomevalonate → ADP + Phosphate + CO2 + Isopentenyldiphosphate  (cytosol)

4. Isopentenyl-diphosphate delta3-delta2-isomerase, EC 5.3.3.2
   Isopentenyldiphosphate ⇌ DMAPP  (cytosol)

5. Dimethylallyl-diphosphate:isopentenyl-diphosphate, EC 2.5.1.1, 2.5.1.10, 2.5.1.29
   Isopentenyldiphosphate + DMAPP → PPi + Geranyldiphosphate  (cytosol)

6. Geranyl-diphosphate:isopentenyl-diphosphate geranyltrans-transferase, EC 2.5.1.1, 2.5.1.10, 2.5.1.29
   Isopentenyldiphosphate + Geranyldiphosphate → PPi + Farnesyldiphosphate  (cytosol)

7. Hexaprenyl-pyrophosphate-synthase, EC 2.5.1.83
   3 Isopentenyldiphosphate + Farnesyldiphosphate → 3 PPi + all-trans-Hexaprenyl diphosphate  (cytosol)

8. di-trans,poly-cis-Decaprenyl-diphosphate:isopentenyl-diphosphate, EC 2.5.1.31
   7 Isopentenyldiphosphate + trans,trans,cis-Geranylgeranyl diphosphate → 7 PPi + Bactoprenyl diphosphate  (cytosol)

9. isopentenyl-diphosphate:NAD(P)+ oxidoreductase, EC 1.17.1.2
   NADPH + H+ + 1-Hydroxy-2-methyl-2-butenyl 4-diphosphate → H2O + NADP + Isopentenyldiphosphate  (cytosol)

10. 1-hydroxy-2-methyl-2-(E)-butenyl 4-diphosphate reductase (dmpp), EC 1.17.1.2
   NADH + H+ + 1-Hydroxy-2-methyl-2-butenyl 4-diphosphate → H2O + NAD + DMAPP  (cytosol)

Subsystem: Terpenoid backbone biosynthesis